One subsystem of Rat-GEM, a genome-scale metabolic model of Rattus norvegicus, version 2.1.0: 53 reactions and 30 genes.

1. C-3 Sterol Keto Reductase (Zymosterol), EC 1.1.1.270
   H+ + NADPH + 5alpha-cholesta-8,24-dien-3-one -> NADP+ + zymosterol  (endoplasmic reticulum)
   Genes: Hsd17b7
   Evidence: PMID 12829805

2. 3-Beta-Hydroxysteroid-Delta (8), Delta (7)-Isomerase, EC 5.3.3.5
   zymosterol -> 5alpha-cholesta-7,24-dien-3beta-ol  (endoplasmic reticulum)
   Genes: Ebp
   Evidence: PMID 10391219

3. Lathosterol Oxidase, EC 1.14.19.20
   5alpha-cholesta-7,24-dien-3beta-ol + H+ + NADPH + O2 -> 7-dehydrodesmosterol + 2 H2O + NADP+  (endoplasmic reticulum)
   Genes: Sc5d
   Evidence: PMID 10344195

4. 7-Dehydrocholesterol Reductase, EC 1.3.1.21
   7-dehydrodesmosterol + H+ + NADPH -> desmosterol + NADP+  (endoplasmic reticulum)
   Genes: Dhcr7
   Evidence: PMID 9465114

5. 24-Dehydrocholesterol Reductase [Precursor], EC 2.3.1.42
   desmosterol + FADH2 -> cholesterol + FAD  (endoplasmic reticulum)
   Genes: Dhcr24
   Evidence: PMID 17984220, 19520779, 19520780

6. Desmosterol Reductase, EC 1.3.1.72
   desmosterol + H+ + NADPH -> cholesterol + NADP+  (endoplasmic reticulum)
   Genes: Dhcr24
   Evidence: PMID 17015489, 18216769, 6833883, 11229876

7. Lanosterol D24-Reductase, EC 1.3.1.72
   lathosterol + NADP+ <-> 5alpha-cholesta-7,24-dien-3beta-ol + H+ + NADPH  (endoplasmic reticulum)
   Genes: Dhcr24
   Evidence: PMID 7946524

8. Delta24-Sterol Reductase, EC 1.3.1.72
   H+ + NADPH + zymosterol <-> cholestenol + NADP+  (endoplasmic reticulum)
   Genes: Dhcr24
   Evidence: PMID 12162789, 9291139, 9638657

9. 5Alpha-Cholest-7-En-3Beta-Ol Delta7-Delta8-Isomerase, EC 5.3.3.5
   lathosterol <-> cholestenol  (endoplasmic reticulum)
   Genes: Ebp
   Evidence: PMID 10391219, 12133002, 4475632, 5810070

10. 3-hydroxy-3-methylglutaryl-CoA synthase (acetoacetyl-CoA), EC 2.3.3.10
   acetoacetyl-CoA + acetyl-CoA + H2O -> CoA + H+ + HMG-CoA  (cytosol)
   Genes: Hmgcs1
   Evidence: PMID 7913309, 11087424, 11108725, 1358203, 7893153

11. hydroxymethylglutaryl-CoA reductase (Ir), EC 1.1.1.88
   2 H+ + HMG-CoA + 2 NADPH -> (R)-mevalonate + CoA + 2 NADP+  (endoplasmic reticulum)
   Genes: Hmgcr
   Evidence: PMID 2991281

12. hydroxymethylglutaryl-CoA lyase, EC 4.1.3.4
   HMG-CoA -> acetoacetate + acetyl-CoA  (peroxisome)
   Genes: Hmgcl
   Evidence: PMID 11111079

13. acetyl-CoA:acetyl-CoA C-acetyltransferase, EC 2.3.1.9
   acetoacetyl-CoA + CoA <-> 2 acetyl-CoA  (peroxisome)
   Genes: Acat2
   Evidence: PMID 10064897, 10806397, 1121274, 11330060, 15733928, 1679347, 16927236, 17236799, 1735445, 1979337, 3194209, 6131897, 6378901, 7911016, 8241273

14. ATP:(R)-5-diphosphomevalonate carboxy-lyase (adding ATP, EC 4.1.1.33
   (R)-5-diphosphomevalonate + ATP -> ADP + CO2 + isopentenyl-pPP + Pi  (cytosol)
   Genes: Mvd
   Evidence: PMID 8626466, 11108725, 12121718, 12520181, 12736493, 12913254, 14972328, 15467276, 17180682, 9375384

15. Dimethylallyl-diphosphate:isopentenyl-diphosphate dimethylallyltranstransferase, EC 2.5.1.1, 2.5.1.10, 2.5.1.29
   dimethylallyl-PP + isopentenyl-pPP -> geranyl-PP + PPi  (cytosol)
   Genes: Ggps1 or Fdps
   Evidence: PMID 10026212, 9741684, 16684881, 11108725, 12121718, 17180682, 7295734, 8119922, 8188698

16. Geranyl-diphosphate:isopentenyl-diphosphate geranyltrans-transferase, EC 2.5.1.1, 2.5.1.10, 2.5.1.29
   geranyl-PP + isopentenyl-pPP -> farnesyl-PP + PPi  (cytosol)
   Genes: Ggps1 or Fdps
   Evidence: PMID 10026212, 9741684, 16684881, 11108725, 12121718, 17180682, 7295734, 8119922, 8188698

17. Farnesyltranstransferase, EC 2.5.1.29
   farnesyl-PP + isopentenyl-pPP -> PPi + 2-Trans,6-Trans,10-Trans-Geranylgeranyl Diphosphate  (cytosol)
   Genes: Ggps1
   Evidence: PMID 17477828, 17477829

18. Cytochrome P450 Lanosterol 14-Alpha-Demethylase (NADP), EC 1.14.14.1
   2 H+ + lanosterol + 3 NADPH + 3 O2 -> 4,4-dimethyl-5alpha-cholesta-8,14,24-trien-3beta-ol + formate + 4 H2O + 3 NADP+  (cytosol)
   Genes: Cyp4f1
   Evidence: PMID 10405341

19. Lathosterol Oxidase, EC 1.14.19.20
   H+ + lathosterol + NADPH + O2 -> 2 H2O + NADP+ + provitamin D3  (endoplasmic reticulum)
   Genes: Sc5d or Cyp7a1
   Evidence: PMID 10344195

20. 7-Dehydrocholesterol Reductase, EC 1.3.1.21
   H+ + NADPH + provitamin D3 -> cholesterol + NADP+  (endoplasmic reticulum)
   Genes: Dhcr7
   Evidence: PMID 15670717

21. cytochrome P450 (provitamin D3), EC 1.14.15.15
   H+ + NADH + O2 + provitamin D3 -> 27alpha-hydroxy-7-dehydrocholesterol + H2O + NAD+  (cytosol)
   Genes: Cyp27a1
   Evidence: PMID 11254748, 12581873

22. 24-dehydrocholesterol reductase (zymosterol), EC 1.3.1.72
   H+ + NADPH + zymosterol -> cholestenol + NADP+  (cytosol)
   Genes: Dhcr24
   Evidence: PMID 12162789, 9291139, 9638657

23. (S)-3-hydroxy-3-methylglutaryl-CoA acetoacetate-lyase (acetyl-CoA-forming), EC 4.1.3.4
   HMG-CoA -> acetoacetate + acetyl-CoA  (mitochondria)
   Genes: Hmgcl or Hmgcll1
   Evidence: PMID 8440722, 164460

24. Acetoacetate:CoA ligase (AMP-forming), EC 6.2.1.16
   acetoacetate + ATP + CoA -> acetoacetyl-CoA + AMP + PPi  (mitochondria)
   Genes: Aacs
   Evidence: PMID 4073493

25. Squalene Synthase, EC 2.5.1.21
   2 farnesyl-PP + H+ + NADPH -> NADP+ + 2 PPi + squalene  (endoplasmic reticulum)
   Genes: Fdft1
   Evidence: PMID 1318747

26. Squalene Epoxidase, Endoplasmic Reticular (NADP), EC 1.14.14.17
   H+ + NADPH + O2 + squalene -> H2O + NADP+ + squalene 2,3-oxide  (endoplasmic reticulum)
   Genes: Sqle
   Evidence: PMID 1964954

27. Lanosterol Synthase, EC 5.4.99.7
   squalene 2,3-oxide -> lanosterol  (endoplasmic reticulum)
   Genes: Lss
   Evidence: PMID 17925399, 17925400, 18830876, 18830877

28. Lanosterol, NADPH:Oxygen Oxidoreductase (14-Methyl Cleaving), EC 1.14.14.154
   2 H+ + lanosterol + 3 NADPH + 3 O2 -> 4,4-dimethyl-5alpha-cholesta-8,14,24-trien-3beta-ol + formate + 4 H2O + 3 NADP+  (endoplasmic reticulum)
   Genes: Cyp51
   Evidence: PMID 11969204, 7946524

29. C-14 Sterol Reductase, EC 1.3.1.70
   4,4-dimethyl-5alpha-cholesta-8,14,24-trien-3beta-ol + H+ + NADPH -> 14-demethyllanosterol + NADP+  (endoplasmic reticulum)
   Genes: Tm7sf2
   Evidence: PMID 11969204, 16784888, 7946524

30. C-4 Sterol Methyl Oxidase (4, 4-Dimethylzymosterol), EC 1.14.18.9
   14-demethyllanosterol + 3 H+ + 3 NADPH + 3 O2 -> 4alpha-carboxy-4beta-methyl-5alpha-cholesta-8,24-dien-3beta-ol + 4 H2O + 3 NADP+  (endoplasmic reticulum)
   Genes: Msmo1

31. C-3 Sterol Dehydrogenase (4-Methylzymosterol), EC 1.1.1.170
   4alpha-carboxy-4beta-methyl-5alpha-cholesta-8,24-dien-3beta-ol + NADP+ -> 3-keto-4-methylzymosterol + CO2 + H+ + NADPH  (endoplasmic reticulum)
   Genes: Nsdhl
   Evidence: PMID 10710235, 14506130

32. Hydroxysteroid (17-Beta) Dehydrogenase 7, EC 1.1.1.270
   3-keto-4-methylzymosterol + H+ + NADPH <-> 4alpha-methylzymosterol + NADP+  (endoplasmic reticulum)
   Genes: Hsd17b7
   Evidence: PMID 10544267, 12732193, 12829805

33. C-3 Sterol Dehydrogenase (4-Methylzymosterol), EC 1.1.1.170
   4alpha-carboxy-4beta-methyl-5alpha-cholesta-8,24-dien-3beta-ol + NAD+ -> 3-keto-4-methylzymosterol + CO2 + H+ + NADH  (endoplasmic reticulum)
   Genes: Nsdhl
   Evidence: PMID 12829805

34. Farnesyl-Diphosphate:Farnesyl-Diphosphate Farnesyltransferase, EC 2.5.1.21
   2 farnesyl-PP -> PPi + presqualene-PP  (endoplasmic reticulum)
   Genes: Fdft1
   Evidence: PMID 11108725, 1527001, 17180682, 7864626, 8509416

35. Presqualene Diphosphate:Farnesyl-Diphosphate Farnesyltransferase, EC 2.5.1.21
   H+ + NADPH + presqualene-PP -> NADP+ + PPi + squalene  (endoplasmic reticulum)
   Genes: Fdft1
   Evidence: PMID 10449533, 1527001, 7864626, 8509416

36. 7-Dehydrocholesterol Reductase, EC 1.3.1.21
   7-dehydrodesmosterol + H+ + NADPH <-> desmosterol + NADP+  (nucleus)
   Genes: Dhcr7
   Evidence: PMID 11111101

37. 3-hydroxyacyl-CoA dehydrogenase (desmosterol), EC 1.1.1.35
   desmosterol + H+ + NADPH <-> cholesterol + NADP+  (nucleus)
   Evidence: PMID 11111101

38. Delta14-Sterol Reductase, EC 1.3.1.70
   H+ + NADPH + 4,4-dimethyl-5alpha-cholesta-8,14-dien-3beta-ol <-> 4,4-dimethyl-5alpha-cholesta-8-en-3-beta-ol + NADP+  (endoplasmic reticulum)
   Genes: Tm7sf2
   Evidence: PMID 11111101

39. 24,25-dihydrolanosterol to 4,4-Dimethylcholesta-8(9),14-Dien-3Beta-Ol conversion
   3 24,25-dihydrolanosterol + CO2 <-> 2 H2O + 3 4,4-dimethyl-5alpha-cholesta-8,14-dien-3beta-ol + 4 One Carbon Unit  (cytosol)
   Evidence: PMID 11111101

40. lanosterol to 4,4-dimethyl-5alpha-cholesta-8,14,24-trien-3beta-ol conversion
   CO2 + 3 lanosterol -> 3 4,4-dimethyl-5alpha-cholesta-8,14,24-trien-3beta-ol + 2 H2O + 4 One Carbon Unit  (cytosol)
   Evidence: PMID 11111101

41. (R)-Mevalonate:NADP+ oxidoreductase (CoA acylating), EC 1.1.1.34
   2 H+ + HMG-CoA + 2 NADPH -> (R)-mevalonate + CoA + 2 NADP+  (peroxisome)
   Genes: Hmgcr
   Evidence: PMID 10698924, 11108725, 12454262, 3745272, 3883347

42. Mevalonate Kinase (ATP), EC 2.7.1.36
   (R)-mevalonate + ATP -> (R)-5-phosphomevalonate + ADP + H+  (peroxisome)
   Genes: Mvk
   Evidence: PMID 11111079

43. Phosphomevalonate Kinase, EC 2.7.4.2
   (R)-5-phosphomevalonate + ATP -> (R)-5-diphosphomevalonate + ADP  (peroxisome)
   Genes: Pmvk
   Evidence: PMID 11111079

44. Diphosphomevalonate Decarboxylase, EC 4.1.1.33
   (R)-5-diphosphomevalonate + ATP -> ADP + CO2 + isopentenyl-pPP + Pi  (peroxisome)
   Genes: Mvd
   Evidence: PMID 8188698

45. Dimethylallyltranstransferase, EC 2.5.1.1
   dimethylallyl-PP + isopentenyl-pPP -> geranyl-PP + PPi  (peroxisome)
   Genes: Fdps
   Evidence: PMID 8188698

46. Geranyltranstransferase, EC 2.5.1.10
   geranyl-PP + isopentenyl-pPP -> farnesyl-PP + PPi  (peroxisome)
   Genes: Fdps
   Evidence: PMID 8188698

47. Isopentenyl-Diphosphate D-Isomerase, EC 5.3.3.2
   isopentenyl-pPP <-> dimethylallyl-PP  (peroxisome)
   Genes: Idi1 or Idi2l2
   Evidence: PMID 11111079

48. sterol esterase, EC 3.1.1.13
   H2O + 1-Gamma-Linolenoyl-Cholesterol, Cholesterol-Ester (18:3, Delta 6, 9, 12) -> cholesterol + gamma-linolenate + H+  (lysosome)
   Genes: Lipa or Cel
   Evidence: PMID 377822

49. Hydrolysis of 1-Linoleoyl-Cholesterol, Cholesterol-Ester (18:2, Delta 9, 12), EC 3.1.1.13
   H2O + 1-Linoleoyl-Cholesterol, Cholesterol-Ester (18:2, Delta 9, 12) -> cholesterol + H+ + linoleate  (lysosome)
   Genes: Lipa or Cel
   Evidence: PMID 377822

50. Hydrolysis of 1-Vaccenoyl-Cholesterol, Cholesterol-Ester (18:1, Delta 11), EC 3.1.1.13
   H2O + 1-Vaccenoyl-Cholesterol, Cholesterol-Ester (18:1, Delta 11) -> cholesterol + cis-vaccenic acid + H+  (lysosome)
   Genes: Lipa or Cel
   Evidence: PMID 377822

51. sterol esterase (Cholesteryl Arachidonate), EC 3.1.1.13
   H2O + Cholesteryl Arachidonate, Cholesterol-Ester (20:4, Delta 5,8,11,14) -> arachidonate + cholesterol + H+  (lysosome)
   Genes: Lipa or Cel
   Evidence: PMID 377822

52. sterol esterase, EC 3.1.1.13
   H2O + Cholesteryl Docosahexanoate, Cholesterol-Ester (22:6, Delta 4,7,10,13,16,19) -> cholesterol + DHA + H+  (lysosome)
   Genes: Lipa or Cel
   Evidence: PMID 377822

53. mevalonate lactonisation
   (R)-mevalonate + H+ <-> H2O + Mevalonate-Lactone  (cytosol)
   Evidence: PMID 11522061

Subsystem: Cholesterol metabolism